Organism: Arabidopsis thaliana
Source: MapMan bin assignment (MapMan store resource 532)

Genes assigned to this bin (5):
RGP5 RGP4 RGP3 RGP2 RGP1

MapMan bin: Carbohydrate metabolism > nucleotide sugar biosynthesis > UDP-L-arabinose biosynthesis > UDP-L-arabinose mutase
Identifier: 3.13.7.3
Parent bin: Carbohydrate metabolism > nucleotide sugar biosynthesis > UDP-L-arabinose biosynthesis
